Organism: Desulfallas thermosapovorans DSM 6562. Proteins placed by automatic annotation (unreviewed entries).

Other members. Genes: efp (LX24_01606, A0A5S4ZTX2)

Pathway: polypeptide chain elongation (protein biosynthesis) in Desulfallas thermosapovorans DSM 6562.
